L-valine biosynthesis in Phormidium nigroviride PCC 7112

Class: Amino-acid biosynthesis. Proteins placed by automatic annotation (unreviewed entries).

Sub-pathway: L-valine from pyruvate
Step 1 of 4: acetolactate synthase (EC 2.2.1.6). Genes: Osc7112_0955 (K9VC81), Osc7112_0990 (K9VCC3)
  2 pyruvate + H(+) = (2S)-2-acetolactate + CO2 [RHEA:25249]
Step 2 of 4: ketol-acid reductoisomerase (NADP(+)) (EC 1.1.1.86); ketol-acid reductoisomerase [NAD(P)(+)] (EC 1.1.1.383). Genes: ilvC (Osc7112_2084, K9VEQ2)
  (2R)-2,3-dihydroxy-3-methylbutanoate + NADP(+) = (2S)-2-acetolactate + NADPH + H(+) [RHEA:22068]
  (2R,3R)-2,3-dihydroxy-3-methylpentanoate + NADP(+) = (S)-2-ethyl-2-hydroxy-3-oxobutanoate + NADPH + H(+) [RHEA:13493]
Step 3 of 4: dihydroxy-acid dehydratase (EC 4.2.1.9). Genes: ilvD (Osc7112_5893, K9VSC0)
  (2R,3R)-2,3-dihydroxy-3-methylpentanoate = (S)-3-methyl-2-oxopentanoate + H2O [RHEA:27694]
  (2R)-2,3-dihydroxy-3-methylbutanoate = 3-methyl-2-oxobutanoate + H2O [RHEA:24809]
Step 4 of 4: branched-chain-amino-acid transaminase (EC 2.6.1.42). Genes: ilvE (Osc7112_3912, K9VL80)
  L-leucine + 2-oxoglutarate = 4-methyl-2-oxopentanoate + L-glutamate [RHEA:18321]
  L-isoleucine + 2-oxoglutarate = (S)-3-methyl-2-oxopentanoate + L-glutamate [RHEA:24801]
  L-valine + 2-oxoglutarate = 3-methyl-2-oxobutanoate + L-glutamate [RHEA:24813]
